5-phospho-alpha-D-ribose 1-diphosphate biosynthesis in Rugamonas brunnea

Class: Metabolic intermediate biosynthesis. Proteins placed by automatic annotation (unreviewed entries).

Sub-pathway: 5-phospho-alpha-D-ribose 1-diphosphate from D-ribose 5-phosphate (route I)
Step 1 of 1: ribose-phosphate diphosphokinase (EC 2.7.6.1). Genes: prs (H3H37_10010, A0A7W2ERN6)
  D-ribose 5-phosphate + ATP = 5-phospho-alpha-D-ribose 1-diphosphate + AMP + H(+) [RHEA:15609]

Not placed at a step:
Member: phosphopentomutase (EC 5.4.2.7). Genes: deoB (H3H37_05225, A0A7W2EPW0)
  alpha-D-ribose 1-phosphate = D-ribose 5-phosphate [RHEA:18793]
  2-deoxy-alpha-D-ribose 1-phosphate = 2-deoxy-D-ribose 5-phosphate [RHEA:27658]
